Organism: Coffea canephora
Source: MapMan bin assignment (PLAZA 5.0)

Genes assigned to this bin (3):
- Cc04_g03090
- Cc08_g01190
- Cc04_g03080

MapMan bin: Photosynthesis > photorespiration > hydroxypyruvate reductase activities > non-peroxisomal hydroxypyruvate reductase (HPR)
Identifier: 1.3.6.2
Parent bin: Photosynthesis > photorespiration > hydroxypyruvate reductase activities
